L-leucine biosynthesis in Stakelama sediminis

Class: Amino-acid biosynthesis. Proteins placed by automatic annotation (unreviewed entries).

Sub-pathway: L-leucine from 3-methyl-2-oxobutanoate
Step 1 of 4: 2-isopropylmalate synthase (EC 2.3.3.13). Genes: leuA (FHR23_000160, A0A840YUE1)
  3-methyl-2-oxobutanoate + acetyl-CoA + H2O = (2S)-2-isopropylmalate + CoA + H(+) [RHEA:21524]
Step 2 of 4: 3-isopropylmalate dehydratase (EC 4.2.1.33). Genes: leuC (FHR23_000349, A0A840YV31), leuD (FHR23_000347, A0A840YV46)
  (2R,3S)-3-isopropylmalate = (2S)-2-isopropylmalate [RHEA:32287]
Step 3 of 4: 3-isopropylmalate dehydrogenase (EC 1.1.1.85). Genes: leuB (FHR23_000503, A0A840YVK8)
  (2R,3S)-3-isopropylmalate + NAD(+) = 4-methyl-2-oxopentanoate + CO2 + NADH [RHEA:32271]
Step 4 of 4: branched-chain-amino-acid transaminase (EC 2.6.1.42). Genes: FHR23_002496 (A0A840Z0V8)
  L-isoleucine + 2-oxoglutarate = (S)-3-methyl-2-oxopentanoate + L-glutamate [RHEA:24801]
  L-leucine + 2-oxoglutarate = 4-methyl-2-oxopentanoate + L-glutamate [RHEA:18321]
  L-valine + 2-oxoglutarate = 3-methyl-2-oxobutanoate + L-glutamate [RHEA:24813]
